# Bacterial secretion system - Brucella pseudogrignonensis
KEGG pathway ops03070
Organism: Brucella pseudogrignonensis (Prokaryotes > Bacteria > Alphaproteobacteria > Brucella)
Projected from a reference pathway through KEGG orthologs, so not all of it need apply to this organism.
Class: Environmental Information Processing > Membrane transport

Genes:
  A8A54_04255: transporter [K12340]
  A8A54_20345: transporter [K12340]
  A8A54_04020: protein translocase subunit SecDF [K12257]
  A8A54_06250: protein translocase subunit SecDF [K12257]
  A8A54_05845: preprotein translocase subunit SecE [K03073]
  A8A54_05300: preprotein translocase subunit SecG [K03075]
  A8A54_05675: preprotein translocase subunit SecY [K03076]
  A8A54_04015: preprotein translocase subunit YajC [K03210]
  A8A54_08105: membrane protein insertase YidC [K03217]
  A8A54_16680: preprotein translocase subunit SecA [K03070; EC 7.4.2.8]
  A8A54_17160: signal recognition particle-docking protein FtsY [K03110]
  A8A54_17475: protein-export chaperone SecB [K03071]
  A8A54_09290: signal recognition particle protein [K03106; EC 3.6.5.4]
  tatA (A8A54_03975): preprotein translocase subunit SecA [K03116]
  A8A54_03980: twin arginine-targeting protein translocase TatB [K03117]
  A8A54_03985: twin arginine-targeting protein translocase TatC [K03118]
  A8A54_20930: type IV secretion system protein VirB1 [K03194]
  A8A54_20925: Type IV secretory pathway AvhB2 protein [K03197]
  A8A54_20920: type IV secretion system protein VirB3 [K03198]
  A8A54_20910: P-type DNA transfer protein VirB5 [K03200]
  A8A54_20895: type IV secretion system protein VirB7 [K03202]
  A8A54_20885: P-type conjugative transfer protein VirB9 [K03204]
  A8A54_20900: conjugal transfer protein TrbL [K03201]
  A8A54_20890: conjugal transfer protein TraJ [K03203]
  A8A54_20880: type IV secretion system protein VirB10 [K03195]
  A8A54_20915: transporter [K03199; EC 7.4.2.8]
  A8A54_20875: P-type DNA transfer ATPase VirB11 [K03196; EC 7.4.2.8]
  A8A54_21040: Ti-type conjugative transfer system protein TraG [K03205; EC 7.4.2.8]
  A8A54_19485: conjugal transfer protein TraG
